N(7)-methylguanine-tRNA biosynthesis in Taenia asiatica

Class: tRNA modification. Proteins placed by automatic annotation (unreviewed entries).

Member: tRNA (guanine(46)-N(7))-methyltransferase (EC 2.1.1.33). Genes: TASK_LOCUS806 (A0A0R3VU43)
  guanosine(46) in tRNA + S-adenosyl-L-methionine = N(7)-methylguanosine(46) in tRNA + S-adenosyl-L-homocysteine [RHEA:42708]
